Alpha-ribazole biosynthesis in Neomoorella humiferrea

Class: Nucleoside biosynthesis. Proteins placed by automatic annotation (unreviewed entries).

Sub-pathway: alpha-ribazole from 5,6-dimethylbenzimidazole
Step 1 of 2: nicotinate-nucleotide--dimethylbenzimidazole phosphoribosyltransferase (EC 2.4.2.21). Genes: cobT (MOHU_02630, A0A2T0AXG4)
  5,6-dimethylbenzimidazole + nicotinate beta-D-ribonucleotide = alpha-ribazole 5'-phosphate + nicotinate + H(+) [RHEA:11196]
